Nucleotide excision repair - Flavobacterium sp. GSB-24
KEGG pathway flf03420
Organism: Flavobacterium sp. GSB-24 (Prokaryotes > Bacteria > Bacteroidota > Flavobacterium)
Projected from a reference pathway through KEGG orthologs, so not all of it need apply to this organism.
Only part of this genome's gene assignments is listed here.
Class: Genetic Information Processing > Replication and repair

Nucleotide excision repair (NER) is a mechanism to recognize and repair bulky DNA damage caused by compounds, environmental carcinogens, and exposure to UV-light. In humans hereditary defects in the NER pathway are linked to at least three diseases: xeroderma pigmentosum (XP), Cockayne syndrome (CS), and trichothiodystrophy (TTD). The repair of damaged DNA involves at least 30 polypeptides within two different sub-pathways of NER known as transcription-coupled repair (TCR-NER) and global genome repair (GGR-NER). TCR refers to the expedited repair of lesions located in the actively transcribed strand of genes by RNA polymerase II (RNAP II). In GGR-NER the first step of damage recognition involves XPC-hHR23B complex together with XPE complex (in prokaryotes, uvrAB complex). The following steps of GGR-NER and TCR-NER are similar.

Genes
- ligA (FLGSB24_26200): DNA ligase (NAD+) [K01972; EC 6.5.1.2]
- polA (FLGSB24_14640): DNA polymerase I [K02335; EC 2.7.7.7]
- uvrD (FLGSB24_31100): ATP-dependent DNA helicase UvrD/PcrA/SRS2 [K03657; EC 5.6.2.4]
- pcrA (FLGSB24_33660): ATP-dependent DNA helicase UvrD/PcrA/SRS2 [K03657; EC 5.6.2.4]
- uvrA1 (FLGSB24_22620): excinuclease ABC subunit A [K03701]
- uvrA2 (FLGSB24_38360): excinuclease ABC subunit A [K03701]
- uvrB (FLGSB24_20370): excinuclease ABC subunit B [K03702]
- uvrC (FLGSB24_06370): excinuclease ABC subunit C [K03703]
- mfd (FLGSB24_10560): transcription-repair coupling factor (superfamily II helicase) [K03723; EC 5.6.2.4]
